Target: NEUROD6
Organism: Homo sapiens
Evidence: text mining, prediction, high-throughput screens or automatic expansion of pathway diagrams; not curated as such by hand
Identifier: Q96NK8
Protein name: Neurogenic differentiation factor 6

Text-mined or predicted regulation:
CEBPB (CCAAT/enhancer-binding protein beta) induces transcription of NEUROD6 [ExTRI, GEREDB; PMID 17075921]
CEBPG (CCAAT/enhancer-binding protein gamma) induces transcription of NEUROD6 [ExTRI; PMID 17075921]
Transcription factors without a cited paper, each regulates transcription of NEUROD6: CTCF, EGR1, FOS, FOXA1, GATA3, PRDM14, SOX2, TFAP2C, TP53 [PAZAR, DoRothEA confidence D]

Intercellular roles and location: intracellular